Organism: Eubacterium aggregans. Proteins placed by automatic annotation (unreviewed entries).

Sub-pathway: glycine from L-serine
Step 1 of 1: glycine hydroxymethyltransferase (EC 2.1.2.1). Genes: glyA (SAMN04515656_10126, A0A1H3WQ32)
  (6R)-5,10-methylene-5,6,7,8-tetrahydrofolate + glycine + H2O = (6S)-5,6,7,8-tetrahydrofolate + L-serine [RHEA:15481]

Pathway: glycine biosynthesis (amino-acid biosynthesis) in Eubacterium aggregans.
